# DNA replication - Anaerolinea thermophila
KEGG pathway atm03030
Organism: Anaerolinea thermophila (Prokaryotes > Bacteria > Chloroflexota > Anaerolinea)
Derived from the reference map by orthology, which does not show that the pathway is active here.
Class: Genetic Information Processing > Replication and repair

[Genes]
ANT_22240: hypothetical protein [K02342; EC 2.7.7.7]
dnaE (ANT_01830): DNA polymerase III alpha subunit [K02337; EC 2.7.7.7]
dnaX (ANT_01340): DNA polymerase III gamma and tau subunits [K02343; EC 2.7.7.7]
holB (ANT_02540): putative DNA polymerase III delta' subunit [K02341; EC 2.7.7.7]
holA (ANT_30440): DNA polymerase III delta subunit [K02340; EC 2.7.7.7]
dnaN (ANT_27130): DNA polymerase III beta subunit [K02338; EC 2.7.7.7]
dnaB (ANT_06840): replicative DNA helicase [K02314; EC 5.6.2.3]
dnaG (ANT_08710): DNA primase [K02316; EC 2.7.7.101]
ssb (ANT_22420): single-strand DNA-binding protein [K03111]
ssb (ANT_06220): single-stranded DNA-binding protein [K03111]
ssb (ANT_24420): putative single-strand DNA-binding protein [K03111]
ssb (ANT_21880): putative single-strand DNA-binding protein [K03111]
rnhA (ANT_15840): ribonuclease H [K03469; EC 3.1.26.4]
ANT_25470: hypothetical protein [K03469; EC 3.1.26.4]
rnhB (ANT_01000): ribonuclease HII [K03470; EC 3.1.26.4]
polA (ANT_30340): DNA polymerase I [K02335; EC 2.7.7.7]
ligA (ANT_15470): DNA ligase [K01972; EC 6.5.1.2]
ANT_10670: hypothetical protein [K10742; EC 5.6.2.3, 3.1.-.-]
